A KEGG organism pathway
Organism: Gordonia alkanivorans (Prokaryotes > Bacteria > Actinomycetota > Gordonia)
Derived from the reference map by orthology, which does not show that the pathway is active here.

## Reactions
* UDP-glucose => UDP-glucuronate. UDP-glucose + H2O + 2 NAD+ <=> UDP-glucuronate + 2 NADH + 2 H+ (R00286, EC 1.1.1.22). Catalysed by UDPglucose 6-dehydrogenase: C5O27_06745.
* L-Gulonate <=> L-Gulono-1,4-lactone. L-Gulono-1,4-lactone + H2O <=> L-Gulonate (R02933, EC 3.1.1.17). Catalysed by gluconolactonase: C5O27_12595.
* D-Glucuronolactone <=> D-Glucarate. D-Glucuronolactone + NAD+ + 2 H2O <=> D-Glucarate + NADH + H+ (R02957, EC 1.2.1.3). Catalysed by aldehyde dehydrogenase (NAD+): C5O27_08705, C5O27_19820, C5O27_01825, C5O27_01930, C5O27_07060, C5O27_00625, C5O27_07415.
* 2,5-Dioxopentanoate <=> 2-Oxoglutarate. 2,5-Dioxopentanoate + NADP+ + H2O <=> 2-Oxoglutarate + NADPH + H+ (R00264, EC 1.2.1.3). Catalysed by aldehyde dehydrogenase (NAD+): C5O27_08705, C5O27_19820, C5O27_01825, C5O27_01930, C5O27_07060, C5O27_00625, C5O27_07415.

This pathway is Ascorbate and aldarate metabolism - Gordonia alkanivorans.
KEGG pathway gav00053
Class: Metabolism > Carbohydrate metabolism
